C4 photosynthetic carbon assimilation cycle, NADP-ME type

Organism: Trifolium pratense
Source: RedcloverCyc enzyme list, placed on PMN pathways by enzyme name (computationally predicted pathway/genome database)

Reactions in order:
1. pyruvate + phosphate + ATP <=> H+ + phosphoenolpyruvate + AMP + diphosphate (EC 2.7.9.1; PYRUVATEORTHOPHOSPHATE-DIKINASE-RXN)
   enzyme: pyruvate phosphate dikinase, encoded by TP57577_TGAC_V2_GENE35464, TP57577_TGAC_V2_GENE26738, TP57577_TGAC_V2_GENE28132, TP57577_TGAC_V2_GENE28133
   follows step 6, 5
2. phosphoenolpyruvate + hydrogen carbonate => phosphate + oxaloacetate (EC 4.1.1.31; PEPCARBOX-RXN)
   enzyme: phosphoenolpyruvate carboxylase, encoded by TP57577_TGAC_V2_GENE39957, TP57577_TGAC_V2_GENE28311, TP57577_TGAC_V2_GENE11496, TP57577_TGAC_V2_GENE10788, TP57577_TGAC_V2_GENE27416, TP57577_TGAC_V2_GENE2687, TP57577_TGAC_V2_GENE28308, TP57577_TGAC_V2_GENE19367, TP57577_TGAC_V2_GENE9800, TP57577_TGAC_V2_GENE30471, TP57577_TGAC_V2_GENE7686
3. H+ + NADPH + oxaloacetate <=> (S)-malate + NADP+ (EC 1.1.1.82; MALATE-DEHYDROGENASE-NADP+-RXN)
   enzyme: malate dehydrogenase (NADP), encoded by TP57577_TGAC_V2_GENE6519, TP57577_TGAC_V2_GENE12462, TP57577_TGAC_V2_GENE3935, TP57577_TGAC_V2_GENE25973, TP57577_TGAC_V2_GENE37770, TP57577_TGAC_V2_GENE14390, TP57577_TGAC_V2_GENE23449, TP57577_TGAC_V2_GENE23460
4. (S)-malate => (S)-malate [out] (TRANS-RXN-374)
   no enzyme is linked to this step in the database
5. (S)-malate + NADP+ => pyruvate + CO2 + NADPH (EC 1.1.1.40; MALIC-NADP-RXN)
   enzyme: malate dehydrogenase, encoded by TP57577_TGAC_V2_GENE6519, TP57577_TGAC_V2_GENE9254, TP57577_TGAC_V2_GENE1500, TP57577_TGAC_V2_GENE17370, TP57577_TGAC_V2_GENE27273, TP57577_TGAC_V2_GENE12462, TP57577_TGAC_V2_GENE3935, TP57577_TGAC_V2_GENE25973, TP57577_TGAC_V2_GENE16892, TP57577_TGAC_V2_GENE29218, TP57577_TGAC_V2_GENE28860, TP57577_TGAC_V2_GENE37770, TP57577_TGAC_V2_GENE703, TP57577_TGAC_V2_GENE22541, TP57577_TGAC_V2_GENE14390, TP57577_TGAC_V2_GENE25158, TP57577_TGAC_V2_GENE36568, TP57577_TGAC_V2_GENE23449, TP57577_TGAC_V2_GENE23460
   follows step 3
6. pyruvate [in] => pyruvate [out] (TRANS-RXN0-570; location: inner membrane (sensu Gram-negative Bacteria))
   no enzyme is linked to this step in the database
7. hydrogen carbonate + H+ <=> CO2 + H2O (EC 4.2.1.1; RXN0-5224)
   enzyme: carbonic anhydrase, encoded by TP57577_TGAC_V2_GENE40759, TP57577_TGAC_V2_GENE7316, TP57577_TGAC_V2_GENE32798, TP57577_TGAC_V2_GENE32833, TP57577_TGAC_V2_GENE36579, TP57577_TGAC_V2_GENE2284, TP57577_TGAC_V2_GENE18238, TP57577_TGAC_V2_GENE9495, TP57577_TGAC_V2_GENE3234, TP57577_TGAC_V2_GENE11662, TP57577_TGAC_V2_GENE1689, TP57577_TGAC_V2_GENE21021, TP57577_TGAC_V2_GENE21007, TP57577_TGAC_V2_GENE11736, TP57577_TGAC_V2_GENE6136, TP57577_TGAC_V2_GENE9889, TP57577_TGAC_V2_GENE21080, TP57577_TGAC_V2_GENE21520

Genes (52): TP57577_TGAC_V2_GENE35464, TP57577_TGAC_V2_GENE26738, TP57577_TGAC_V2_GENE28132, TP57577_TGAC_V2_GENE28133, TP57577_TGAC_V2_GENE39957, TP57577_TGAC_V2_GENE28311, TP57577_TGAC_V2_GENE11496, TP57577_TGAC_V2_GENE10788, TP57577_TGAC_V2_GENE27416, TP57577_TGAC_V2_GENE2687, TP57577_TGAC_V2_GENE28308, TP57577_TGAC_V2_GENE19367, TP57577_TGAC_V2_GENE9800, TP57577_TGAC_V2_GENE30471, TP57577_TGAC_V2_GENE7686, TP57577_TGAC_V2_GENE6519, TP57577_TGAC_V2_GENE12462, TP57577_TGAC_V2_GENE3935, TP57577_TGAC_V2_GENE25973, TP57577_TGAC_V2_GENE37770, TP57577_TGAC_V2_GENE14390, TP57577_TGAC_V2_GENE23449, TP57577_TGAC_V2_GENE23460, TP57577_TGAC_V2_GENE9254, TP57577_TGAC_V2_GENE1500, TP57577_TGAC_V2_GENE17370, TP57577_TGAC_V2_GENE27273, TP57577_TGAC_V2_GENE16892, TP57577_TGAC_V2_GENE29218, TP57577_TGAC_V2_GENE28860, TP57577_TGAC_V2_GENE703, TP57577_TGAC_V2_GENE22541, TP57577_TGAC_V2_GENE25158, TP57577_TGAC_V2_GENE36568, TP57577_TGAC_V2_GENE40759, TP57577_TGAC_V2_GENE7316, TP57577_TGAC_V2_GENE32798, TP57577_TGAC_V2_GENE32833, TP57577_TGAC_V2_GENE36579, TP57577_TGAC_V2_GENE2284, TP57577_TGAC_V2_GENE18238, TP57577_TGAC_V2_GENE9495, TP57577_TGAC_V2_GENE3234, TP57577_TGAC_V2_GENE11662, TP57577_TGAC_V2_GENE1689, TP57577_TGAC_V2_GENE21021, TP57577_TGAC_V2_GENE21007, TP57577_TGAC_V2_GENE11736, TP57577_TGAC_V2_GENE6136, TP57577_TGAC_V2_GENE9889, TP57577_TGAC_V2_GENE21080, TP57577_TGAC_V2_GENE21520

Identifier: PWY-241
Synonyms: PCA cycle; C4 photosynthesis
Pathway class: Photosynthesis
Expected taxonomic range: Embryophyta
Evidence in the reference record: computational

Summary (from the reference record of this pathway):
RUBISCO (ribulose bisphosphate carboxylase/oxygenase) has both carboxylase (photosynthetic CO2 fixation) and oxygenase (photorespiration) activity. The carboxylase activity requires high CO2/O2 ratio to fix CO2, whereas the oxygenase activity acts at a decreased CO2/O2 ratio. At the time of RUBISCO's first evolution, atmospheric CO2 concentration was very high and favored carboxylase activity. However, later in evolution, atmospheric O2 began to rise and RUBISCO oxygenase activity increased while carboxylase activity decreased. At current CO2 levels, photorespiration can reduce photosynthesis by more than 40%. C4 plants have evolved to response to lowered CO2 level. The C4 photosynthetic carbon assimilation cycle transports CO2 from mesophyll cells to bundle sheath cells via C4 acids and generates a much higher concentration of CO2 in the bundle sheath cells. The result is a suppression of photorespiration and the maximization of photosynthesis. There are three variations of the C4 photosynthetic carbon assimilation cycle. Here the presented one is the so-called NADP-ME (NADP-malic enzyme) variant, found in major C4 crops such as maize, sorghum, and sugar cane.
